Pathway: Hippo signaling pathway - multiple species - Pseudophryne corroboree (corroboree frog)
KEGG pathway pcob04392
Organism: Pseudophryne corroboree (corroboree frog) (Eukaryotes > Animals > Amphibians > Anura)
Genes are placed on KEGG's reference pathway by orthology. The organism may not use every step.
Class: Environmental Information Processing > Signal transduction

Interactions and regulation (reference wiring, genes placed by orthology):
* FAT4 indirectly activates NF2.
* 134969640 [AJUBA] inhibits SAV1 and LATS2.
* LATS2 inhibits WWTR1 by phosphorylation.
* WWTR1 binds TEAD2/TEAD1.
* FAT4 indirectly activates NF2.

Genes:
* LATS2 (135001968): serine/threonine-protein kinase LATS1/2 [K08791; EC 2.7.11.1]
* TEAD2 (134966279): transcriptional enhancer factor [K09448]
* TEAD1 (134970376): transcriptional enhancer factor [K09448]
* RASSF1 (134958658): Ras association domain-containing protein 1 [K09850]
* RASSF2 (134936792): Ras association domain-containing protein 2/4 [K09851]
* FAT4 (134917601): protocadherin Fat 4 [K16669]
* 134969640: LIM domain-containing protein [K16682]
* NF2 (134889134): merlin [K16684]
* SAV1 (134980646): scaffold protein salvador [K16686]
* WWTR1 (134909249): WW domain-containing transcription regulator protein 1 [K16820]
